Pentose and glucuronate interconversion in Lacrimispora celerecrescens

Class: Carbohydrate metabolism. Proteins placed by automatic annotation (unreviewed entries).

Member: glucuronate isomerase (EC 5.3.1.12). Genes: uxaC (IO98_15460, A0A084JK85)
  D-glucuronate = D-fructuronate [RHEA:13049]
  aldehydo-D-galacturonate = keto-D-tagaturonate [RHEA:27702]
Member: mannonate dehydratase (EC 4.2.1.8). Genes: IO98_14715 (A0A084JJV7), uxuA (IO98_15670, A0A084JKC3), IO98_06470 (A0A084JPY1), uxuA (IO98_01300, A0A084JSB0)
  D-mannonate = 2-dehydro-3-deoxy-D-gluconate + H2O [RHEA:20097]
